Organism: Canis lupus familiaris
Source: Rat Genome Database Pathway Ontology annotations
Evidence codes: ISO sequence orthology

Genes annotated directly: ISO from SMPDB (24):
COMT MIF PNMT ACSS2 DDC HPD TAT CYP2E1 DCT GSTZ1 ACSS1 ALDH2 GOT1 HAAO TYR ALDH3A1 CAT DBH ALDH1B1 FAH LOC100856533 MAOA AOC1 HGD

Pathway: disulfiram pharmacodynamics pathway
The pathway of disulfiram-target interaction and of the biochemical or physiological responses to drug. The drug inhibits the enzyme acetaldehyde dehydrogenase and also appears to prevent the breakdown of dopamine. Disulfiram is used in the treatment of chronic alcoholism and also cocaine dependence. Genetic variations can cause differences in the response of the organism to the drug.
Identifier: PW:0002065
Parent terms: is a disulfiram drug pathway
